Organism: Varanus komodoensis. Proteins placed by automatic annotation (unreviewed entries).

Member: cholesterol monooxygenase (side-chain-cleaving) (EC 1.14.15.6). Genes: ENSVKKG00000002016.1 (A0A8D2IMJ9)
  6 reduced [adrenodoxin] + cholesterol + 3 O2 + 6 H(+) = 4-methylpentanal + pregnenolone + 6 oxidized [adrenodoxin] + 4 H2O [RHEA:35739]

Pathway: C21-steroid hormone metabolism (lipid metabolism) in Varanus komodoensis.
